Target: HOXA7
Organism: Homo sapiens
Evidence: text mining, prediction, high-throughput screens or automatic expansion of pathway diagrams; not curated as such by hand
Identifier: P31268
Protein name: Homeobox protein Hox-A7

Text-mined or predicted regulation:
CXXC1 (CXXC-type zinc finger protein 1) induces transcription of HOXA7 [ExTRI; PMID 18082152]
DNMT1 (DNA (cytosine-5)-methyltransferase 1) induces transcription of HOXA7 [ExTRI, GEREDB; PMID 18460542]
HOXA7 (Homeobox protein Hox-A7) induces transcription of HOXA7 [ExTRI; PMID 22085718]
TET1 (Methylcytosine dioxygenase TET1) induces transcription of HOXA7 [ExTRI; PMID 23716660]
Transcription factors without a cited paper, each regulates transcription of HOXA7: AR, SP1 [RegNetwork, TRED, DoRothEA confidence D]; ATF3, MAX, SUZ12, USF1, USF2 [ENCODE-proximal]; CTCF, EGR1, ETS1, TFAP2C [PAZAR, DoRothEA confidence D]